One subsystem of EMBL GEMs Mycobacterium intermedium DSM 44049, a genome-scale metabolic model of Mycobacterium intermedium DSM 44049: 3 reactions and 4 genes.
The model file names no subsystems; reactions are grouped by the subsystem or pathway that their identifiers have in BiGG, VMH, KEGG or MetaCyc, so a group may be only a fragment of its pathway.

reaction | equation | compartment | EC | gene rule | PMID
ACP1 FMN | FMN + H2O -> Phosphate + Riboflavin | cytosol | 3.1.3.2 | WP_069420429.1 | -
GTP cyclohydrolase II | GTP + 3 H2O -> Formate + 2 H+ + Diphosphate + 2 5 Diamino 6 hydroxy 4 5 phosphoribosylamino pyrimidine | cytosol | - | WP_069418512.1 or WP_069419318.1 | -
Diaminohydroxyphosphoribosylaminopyrimidine deaminase | H+ + H2O + 2 5 Diamino 6 hydroxy 4 5 phosphoribosylamino pyrimidine -> 5-Amino-6-(5'-phosphoribosylamino)uracil + Ammonium | cytosol | - | WP_069418516.1 | -

Subsystem: Riboflavin metabolism